A KEGG organism pathway
Organism: Stomatobaculum sp. F0698 (Prokaryotes > Bacteria > Clostridia > Stomatobaculum)
Genes are placed on KEGG's reference pathway by orthology. The organism may not use every step.

Genes
- cysE (QU660_00420): serine O-acetyltransferase [K00640; EC 2.3.1.30]

The pathway described above: Exopolysaccharide biosynthesis - Stomatobaculum sp. F0698
KEGG pathway stom00543
Class: Metabolism > Glycan biosynthesis and metabolism

Extracellular polysaccharides or exopolysaccharides (EPS) are diverse macromolecules synthesized by microorganisms and secreted into the surrounding environment. Major parts of biofilms for bacterial communities are formed by exopolysaccharides, such as colonic acid, alginate, Psl polysaccharide, poly-N-acetyl-glucosamine and vibrio polysaccharide. Other examples of EPSs include amylovoran and stewartan in plant-pathogenic bacteria, as well as industrially used xanthan.
